MapMan bin: Cell cycle organisation > mitosis and meiosis > metaphase to anaphase transition > Anaphase-Promoting Complex/Cyclosome (APC/C)-dependent ubiquitination > APC/C E3 ubiquitin protein ligase complex > arc lamp subcomplex > component APC8
Species: Salvia bowleyana
Database: MapMan bin assignment (PLAZA 5.0)
Identifier: 13.3.3.1.1.2.4
Parent bin: Cell cycle organisation > mitosis and meiosis > metaphase to anaphase transition > Anaphase-Promoting Complex/Cyclosome (APC/C)-dependent ubiquitination > APC/C E3 ubiquitin protein ligase complex > arc lamp subcomplex

Genes assigned to this bin (1):
- SalBow5G4570
